A KEGG organism pathway
Organism: Basilea psittacipulmonis (Prokaryotes > Bacteria > Betaproteobacteria > Basilea)
Genes are placed on KEGG's reference pathway by orthology. The organism may not use every step.

Interactions and regulation (reference wiring, genes placed by orthology)
* Orthophosphate is linked to IX83_01285 [phoR] (relation type not given).
* IX83_01285 [phoR] activates IX83_01290 [phoB] by phosphorylation.
* Nitrate/Nitrite is linked to IX83_05415 [narX] (relation type not given).
* IX83_05415 [narX] activates IX83_05420 [narL] by phosphorylation.
* IX83_05420 [narL] induces expression of narZ, narH, IX83_05400 [narJ] and IX83_05395 [narI].
* Potassium cation is linked to IX83_06515 [envZ] (relation type not given).
* IX83_06515 [envZ] activates ompR/IX83_07665 [ompR] by phosphorylation.
* L-Noradrenaline/L-Adrenaline activates IX83_02450 [qseC].
* IX83_02450 [qseC] activates IX83_02445 [qseB] by phosphorylation.
* Nitrogen is linked to IX83_04775 [glnL] (relation type not given).
* IX83_04775 [glnL] activates IX83_04770 [glnG] by phosphorylation.
* L-Noradrenaline/L-Adrenaline is linked to IX83_02450 [qseC] (relation type not given).

Genes
* IX83_01285: hypothetical protein [K07636; EC 2.7.13.3]
* IX83_01290: chemotaxis protein CheY [K07657]
* IX83_02790: phosphate ABC transporter substrate-binding protein [K02040]
* IX83_06515: hypothetical protein [K07638; EC 2.7.13.3]
* ompR (IX83_06520): osmolarity response regulator [K07659]
* IX83_07665: chemotaxis protein CheY [K07659]
* IX83_07990: hypothetical protein [K04771; EC 3.4.21.107]
* IX83_02450: sensor protein QseC [K07645; EC 2.7.13.3]
* IX83_02445: transcriptional regulator [K07666]
* IX83_00135: hypothetical protein [K02313]
* IX83_00540: outer membrane receptor protein [K19611]
* IX83_05415: hypothetical protein [K07673; EC 2.7.13.3]
* IX83_05420: XRE family transcriptional regulator [K07684]
* narZ (IX83_05410): nitrate reductase [K00370; EC 1.7.5.1, 1.7.99.-]
* narH (IX83_05405): nitrate reductase [K00371; EC 1.7.5.1, 1.7.99.-]
* IX83_05395: nitrate reductase [K00374; EC 1.7.5.1, 1.7.99.-]
* IX83_05400: nitrate reductase [K00373]
* IX83_04375: fatty acid desaturase [K10255; EC 1.14.19.23, 1.14.19.45]
* IX83_00410: fimbrial protein [K07347]
* IX83_02620: fimbrial protein [K02651]
* IX83_03145: membrane protein [K02651]
* IX83_02635: hypothetical protein [K02279]
* IX83_02640: hypothetical protein [K02280]
* IX83_02645: pilus assembly protein [K02282]
* IX83_02650: pilus assembly protein CpaF [K02283; EC 7.4.2.8]
* IX83_02655: MaoC protein [K12510]
* IX83_03175: hypothetical protein [K12510]
* IX83_02660: pilus assembly protein TadC [K12511]
* IX83_04285: hypothetical protein [K00990; EC 2.7.7.59]
* IX83_04775: hypothetical protein [K07708; EC 2.7.13.3]
* IX83_04770: chemotaxis protein CheY [K07712]
* IX83_01020: XRE family transcriptional regulator [K13599]
* IX83_00665: hypothetical protein [K03092]
* IX83_06285: ABC transporter substrate-binding protein [K11688]
* IX83_08585: C4-dicarboxylate ABC transporter [K11688]
* IX83_05755: C4-dicarboxylate ABC transporter substrate-binding protein [K11689]
* IX83_08580: C4-dicarboxylate ABC transporter [K11689]
* IX83_05750: C4-dicarboxylate ABC transporter [K11690]
* IX83_08575: C4-dicarboxylate ABC transporter permease [K11690]
* IX83_08230: hypothetical protein [K10004; EC 7.4.2.1]
* IX83_08235: amino acid ABC transporter permease [K10002]
* IX83_08240: glutamate ABC transporter permease [K10003]
* IX83_01070: hypothetical protein [K10001]
* IX83_08245: ABC transporter [K10001]
* IX83_08250: ABC transporter [K10001]
* IX83_00825: ubiquinol-cytochrome C reductase [K00411; EC 7.1.1.8]
* IX83_00830: cytochrome B [K00412]
* IX83_00835: cytochrome C [K00413]
* IX83_02510: cbb3-type cytochrome c oxidase subunit I [K00404; EC 7.1.1.9]
* IX83_02515: peptidase S41 [K00405]
* IX83_02520: hypothetical protein [K00407]
* IX83_02525: cytochrome oxidase subunit III [K00406]
* IX83_06510: hypothetical protein [K00426; EC 7.1.1.7]
* IX83_02220: sugar ABC transporter substrate-binding protein [K01991]
* IX83_04665: protein tyrosine phosphatase [K25307; EC 3.1.3.48]
* IX83_02225: UDP-N-acetylglucosamine 2-epimerase [K01791; EC 5.1.3.14]
* IX83_02230: UDP-N-acetyl-D-mannosaminuronic acid dehydrogenase [K02472; EC 1.1.1.336]

This pathway is Two-component system - Basilea psittacipulmonis.
KEGG pathway bpsi02020
Class: Environmental Information Processing > Signal transduction
